L-arginine biosynthesis in Gelidibacter salicanalis

Class: Amino-acid biosynthesis. Proteins placed by automatic annotation (unreviewed entries).

Sub-pathway: N(2)-acetyl-L-ornithine from L-glutamate
Step 2 of 4: acetylglutamate kinase (EC 2.7.2.8). Genes: argB (ES711_07630, A0A5C7AHZ5)
  N-acetyl-L-glutamate + ATP = N-acetyl-L-glutamyl 5-phosphate + ADP [RHEA:14629]
Step 3 of 4: N-acetyl-gamma-glutamyl-phosphate reductase (EC 1.2.1.38). Genes: argC (ES711_07610, A0A5C7AHY0)
  N-acetyl-L-glutamate 5-semialdehyde + phosphate + NADP(+) = N-acetyl-L-glutamyl 5-phosphate + NADPH + H(+) [RHEA:21588]

Sub-pathway: carbamoyl phosphate from bicarbonate
Step 1 of 1: carbamoyl-phosphate synthase (glutamine-hydrolyzing) (EC 6.3.5.5). Genes: carA (ES711_11890, A0A5C7AG81)
  hydrogencarbonate + L-glutamine + 2 ATP + H2O = carbamoyl phosphate + L-glutamate + 2 ADP + phosphate + 2 H(+) [RHEA:18633]
  L-glutamine + H2O = L-glutamate + NH4(+) [RHEA:15889]

Sub-pathway: L-arginine from L-ornithine and carbamoyl phosphate
Step 3 of 3: argininosuccinate lyase (EC 4.3.2.1). Genes: argH (ES711_07640, A0A5C7ARA0)
  2-(N(omega)-L-arginino)succinate = fumarate + L-arginine [RHEA:24020]

Not placed at a step:
Member: N-succinylornithine carbamoyltransferase (EC 2.1.3.11). Genes: argF' (ES711_07625, A0A5C7AKN2)
  N(2)-succinyl-L-ornithine + carbamoyl phosphate = N(2)-succinyl-L-citrulline + phosphate + H(+) [RHEA:25884]
Other members. Genes: ES711_07605 (A0A5C7AP94)
